1202713.3 (emmamglass/ProbioticsAndWomensHealth): Drug metabolism - other enzymes
Organism: Paenalcaligenes suwonensis
7 reactions and 7 genes.
The model file names no subsystems; reactions are grouped by the subsystem or pathway that their identifiers have in BiGG, VMH, KEGG or MetaCyc, so a group may be only a fragment of its pathway.
Identifiers like asw:CVS48_25385 are KEGG genes, often of other species, which seem to stand in for this genome's matching genes.

- 5-Fluorodihydrouracil + H2O <=> 2-Fluoro-3-ureidopropionic acid + H+ in the cytosol. 5,6-dihydro-5-fluorouracil amidohydrolase (EC 3.5.2.2), encoded by asw:CVS48_25385.
- 2-Fluoro-3-ureidopropionic acid + H2O + 2 H+ => alpha-Fluoro-beta-alanine + CO2 + NH3 in the cytosol. alpha-fluoro-beta-ureidopropionic acid amidohydrolase (EC 3.5.1.6), encoded by sru:SRU_1925.
- 6-Methylmercaptopurine + PRPP <=> 6-Methylthioinosine-5'-monophosphate + PPi + H+ in the cytosol. 6-Methylthiopurine 5'-Monophosphate Ribonucleotide:Diphosphate Phospho-D-Ribosyltransferase (EC 2.4.2.8), encoded by cak:Caul_3215.
- Mercaptopurine + PRPP <=> 6-Thioinosine 5'-monophosphate + PPi + H+ in the cytosol. 6-Thioinosine 5'-Monophosphate:Diphosphate Phospho-D-Ribosyltransferase (EC 2.4.2.8), encoded by cak:Caul_3215.
- 6-Thioinosine 5'-monophosphate + H2O + NAD <=> 6-Thioxanthine 5'-monophosphate + NADH + H+ in the cytosol. 6-thioinosine 5'-monophosphate:NAD+ oxidoreductase (EC 1.1.1.205), encoded by llu:AKJ09_10248 or afa:UZ73_17085.
- H2O + ATP + L-Glutamine + 6-Thioxanthine 5'-monophosphate <=> 6-Thioguanosine monophosphate + PPi + AMP + L-Glutamate + 3 H+ in the cytosol. 6-Thioxanthine 5'-Monophosphate:L-Glutamine Amido-Ligase (Amp-Forming) (EC 6.3.5.2), encoded by afa:UZ73_17105 or adt:APT56_13555.
- Thioguanine + PRPP <=> 6-Thioguanosine monophosphate + PPi + H+ in the cytosol. 6-Thioguanosine Monophosphate:Diphosphate Phospho-D-Ribosyltransferase (EC 2.4.2.8), encoded by cak:Caul_3215.